MapMan bin: Lipid metabolism > lipid degradation > glycerol metabolism
Species: Solanum lycopersicum
Database: MapMan bin assignment (PLAZA 5.0)
Identifier: 5.7.4
Parent bin: Lipid metabolism > lipid degradation
Child terms with annotated genes: Lipid metabolism > lipid degradation > glycerol metabolism > glycerol-3-phosphatase (1); Lipid metabolism > lipid degradation > glycerol metabolism > glycerol kinase (1); Lipid metabolism > lipid degradation > glycerol metabolism > NAD-dependent glycerol-3-phosphate dehydrogenase (2); Lipid metabolism > lipid degradation > glycerol metabolism > FAD-dependent glycerol-3-phosphate dehydrogenase (1)

Lipid metabolism > lipid degradation > glycerol metabolism > glycerol-3-phosphatase (1):
LOC101258109

Lipid metabolism > lipid degradation > glycerol metabolism > glycerol kinase (1):
Solyc03g117490.4

Lipid metabolism > lipid degradation > glycerol metabolism > NAD-dependent glycerol-3-phosphate dehydrogenase (2):
- LOC101260923 (probable glycerol-3-phosphate dehydrogenase [NAD(+)] 1, cytosolic)
- LOC101264154 (probable glycerol-3-phosphate dehydrogenase [NAD(+)] 1, cytosolic)

Lipid metabolism > lipid degradation > glycerol metabolism > FAD-dependent glycerol-3-phosphate dehydrogenase (1):
LOC101244050
